One subsystem of AGORA2 Coprococcus comes ERR1204042, a genome-scale metabolic model of Coprococcus comes ERR1204042, version 2.01: 23 reactions and 13 genes.

1. Alpha-Amylase, Extracellular (Strch1 -> Strch2)
   8 Water + starch, structure 1 (1,6-{7[1,4-Glc], 4[1,4-Glc]}) -> 8 D-glucose + starch, structure 2 (1,6-{2[1,4-Glc], [1,4-Glc]})  (extracellular space)

2. Oligo-1, 6-Glucosidase (Strch2 ->Strch3), Extracellular
   Water + starch, structure 2 (1,6-{2[1,4-Glc], [1,4-Glc]}) -> D-glucose + Maltose  (extracellular space)

3. 1,4-beta-D-Glucan glucohydrolase, EC 3.2.1.21
   cellobiose + Water -> 2 D-glucose  (cytosol)
   Genes: ERR1204042.contigs.RAST.CDS.2770 or ERR1204042.contigs.RAST.CDS.2764 or ERR1204042.contigs.RAST.CDS.2771 or ERR1204042.contigs.RAST.CDS.2149

4. beta-glucosidase (methyl-alpha-D-glucoside), EC 3.2.1.21
   Water + alpha-Methyl-D-glucoside <-> D-glucose + methanol  (cytosol)
   Genes: ERR1204042.contigs.RAST.CDS.2771 or ERR1204042.contigs.RAST.CDS.2764 or ERR1204042.contigs.RAST.CDS.2770 or ERR1204042.contigs.RAST.CDS.2149

5. beta-glucosidase, EC 3.2.1.21
   Water + beta-Methylglucoside <-> D-glucose + methanol  (cytosol)
   Genes: ERR1204042.contigs.RAST.CDS.2149 or ERR1204042.contigs.RAST.CDS.2764 or ERR1204042.contigs.RAST.CDS.2771 or ERR1204042.contigs.RAST.CDS.2770

6. Maltose phosphorylase, EC 2.4.1.8
   Maltose + hydrogenphosphate <-> beta D-Glucose 1-phosphate + D-glucose  (cytosol)
   Genes: ERR1204042.contigs.RAST.CDS.2488 and ERR1204042.contigs.RAST.CDS.2488

7. alpha,alpha-Trehalose:orthophosphate beta-D-glucosyltransferase, EC 2.4.1.64
   hydrogenphosphate + Trehalose <-> beta D-Glucose 1-phosphate + D-glucose  (cytosol)
   Genes: ERR1204042.contigs.RAST.CDS.2488 and ERR1204042.contigs.RAST.CDS.2488

8. Maltodextrin glucosidase (dextrin), EC 3.2.1.20
   Dextrin + 5 Water -> 6 D-glucose  (cytosol)
   Genes: ERR1204042.contigs.RAST.CDS.1449 or ERR1204042.contigs.RAST.CDS.2215

9. beta-fructofuranosidase, EC 3.2.1.26
   Water + Sucrose 6-phosphate -> D-Fructose + D-Glucose 6-phosphate  (cytosol)
   Genes: ERR1204042.contigs.RAST.CDS.283

10. glycogen synthase (ADPGlc), EC 2.4.1.21
   ADP alpha-D-glucoside(2-) -> ADP + Glycogen + proton  (cytosol)
   Genes: ERR1204042.contigs.RAST.CDS.1547

11. glycogen phosphorylase
   Glycogen + hydrogenphosphate -> D-Glucose 1-phosphate  (cytosol)
   Genes: ERR1204042.contigs.RAST.CDS.803 or ERR1204042.contigs.RAST.CDS.1296

12. Isomaltose 6-alpha-D-glucanohydrolase, EC 3.2.1.10
   Water + Isomaltose, Brachiose -> 2 D-glucose  (cytosol)
   Genes: ERR1204042.contigs.RAST.CDS.2215 or ERR1204042.contigs.RAST.CDS.1449

13. maltose-6-phosphate hydrolase, EC 3.2.1.122
   Water + Maltose 6-phosphate -> D-Glucose 6-phosphate + D-glucose  (cytosol)

14. Amylomaltase (maltotriose), EC 2.4.1.25
   Maltose + maltotriose -> D-glucose + Maltotetraose  (cytosol)
   Genes: ERR1204042.contigs.RAST.CDS.801

15. Amylomaltase (maltotetraose), EC 2.4.1.25
   Maltose + Maltotetraose -> D-glucose + maltopentaose  (cytosol)
   Genes: ERR1204042.contigs.RAST.CDS.801

16. Amylomaltase (maltopentaose), EC 2.4.1.25
   Maltose + maltopentaose -> D-glucose + Maltohexaose  (cytosol)
   Genes: ERR1204042.contigs.RAST.CDS.801

17. Amylomaltase (maltohexaose), EC 2.4.1.25
   Maltose + Maltohexaose -> D-glucose + maltoheptaose  (cytosol)
   Genes: ERR1204042.contigs.RAST.CDS.801

18. Maltodextrin glucosidase (maltoheptaose), EC 3.2.1.1
   Water + maltoheptaose -> D-glucose + Maltohexaose  (cytosol)
   Genes: ERR1204042.contigs.RAST.CDS.1449 or ERR1204042.contigs.RAST.CDS.2215

19. Maltodextrin glucosidase (maltohexaose), EC 3.2.1.1
   Water + Maltohexaose -> D-glucose + maltopentaose  (cytosol)
   Genes: ERR1204042.contigs.RAST.CDS.1449 or ERR1204042.contigs.RAST.CDS.2215

20. Maltodextrin glucosidase (maltopentaose), EC 3.2.1.1
   Water + maltopentaose -> D-glucose + Maltotetraose  (cytosol)
   Genes: ERR1204042.contigs.RAST.CDS.1449 or ERR1204042.contigs.RAST.CDS.2215

21. Maltodextrin glucosidase (maltotetraose), EC 3.2.1.1
   Water + Maltotetraose -> D-glucose + maltotriose  (cytosol)
   Genes: ERR1204042.contigs.RAST.CDS.1449 or ERR1204042.contigs.RAST.CDS.2215

22. Maltodextrin Glucosidase (Maltotriose), EC 3.2.1.20
   Water + maltotriose -> D-glucose + Maltose  (cytosol)
   Genes: ERR1204042.contigs.RAST.CDS.1449 or ERR1204042.contigs.RAST.CDS.2215

23. Alpha-Glucosidase, EC 3.2.1.20
   Water + Maltose -> 2 D-glucose  (cytosol)
   Genes: (ERR1204042.contigs.RAST.CDS.1449 or ERR1204042.contigs.RAST.CDS.2215) or ERR1204042.contigs.RAST.CDS.1450

Genes: ERR1204042.contigs.RAST.CDS.801, ERR1204042.contigs.RAST.CDS.2770, ERR1204042.contigs.RAST.CDS.2764, ERR1204042.contigs.RAST.CDS.2771, ERR1204042.contigs.RAST.CDS.2149, ERR1204042.contigs.RAST.CDS.1449, ERR1204042.contigs.RAST.CDS.2215, ERR1204042.contigs.RAST.CDS.283, ERR1204042.contigs.RAST.CDS.803, ERR1204042.contigs.RAST.CDS.1296, ERR1204042.contigs.RAST.CDS.1547, ERR1204042.contigs.RAST.CDS.1450, ERR1204042.contigs.RAST.CDS.2488

Subsystem: Starch and sucrose metabolism